Acetyl-CoA biosynthesis in Cellulosimicrobium protaetiae

Class: Metabolic intermediate biosynthesis. Proteins placed by automatic annotation (unreviewed entries).

Sub-pathway: acetyl-CoA from acetate
Step 1 of 2: acetate kinase (EC 2.7.2.1). Genes: ackA (FIC82_016365, A0A6M5UJX9)
  acetate + ATP = acetyl phosphate + ADP [RHEA:11352]
Step 2 of 2: phosphate acetyltransferase (EC 2.3.1.8). Genes: pta (FIC82_016360, A0A6M5UH87)
  acetyl-CoA + phosphate = acetyl phosphate + CoA [RHEA:19521]
